Polyprenyl Metabolism in Cohaesibacter marisflavi CGMCC 1 9157
Subsystem of EMBL GEMs Cohaesibacter marisflavi CGMCC 1 9157, a genome-scale metabolic model of Cohaesibacter marisflavi CGMCC 1 9157. It holds 3 reactions and 2 genes.
The model file names no subsystems; reactions are grouped by the subsystem or pathway that their identifiers have in BiGG, VMH, KEGG or MetaCyc, so a group may be only a fragment of its pathway.

- Farnesyl diphosphate + 7 Isopentenyl diphosphate => 7 Diphosphate + All trans Decaprenyl diphosphate in the cytosol. Decaprenyl synthase (EC 2.5.1.91), encoded by WP_090072167.1.
- Isopentenyl diphosphate + All trans Decaprenyl diphosphate => Diphosphate + Undecaprenyl diphosphate in the cytosol. Undecaprenyl-diphosphate synthase, encoded by WP_090072167.1.
- 2-C-methyl-D-erythritol 2,4-cyclodiphosphate + H+ => 1-hydroxy-2-methyl-2-(E)-butenyl 4-diphosphate + H2O in the cytosol. 2C-methyl-D-erythritol 2,4 cyclodiphosphate dehydratase, encoded by WP_090074142.1.